Organism: [Mannheimia] succiniciproducens MBEL55E. Proteins placed by automatic annotation (unreviewed entries).

Sub-pathway: (R)-lactate from methylglyoxal
Step 1 of 2: lactoylglutathione lyase (EC 4.4.1.5). Genes: gloA (MS0703, Q65UQ0)
  (R)-S-lactoylglutathione = methylglyoxal + glutathione [RHEA:19069]

Pathway: methylglyoxal degradation (secondary metabolite metabolism) in [Mannheimia] succiniciproducens MBEL55E.
